EMBL GEMs Tamlana agarivorans JW 26: Aromatic Compounds Degradation, B Ketoadipate pathway
Organism: Tamlana agarivorans JW 26
4 reactions and 1 gene.
The model file names no subsystems; reactions are grouped by the subsystem or pathway that their identifiers have in BiGG, VMH, KEGG or MetaCyc, so a group may be only a fragment of its pathway.

1. 4 hydroxybenzoate NADPHoxygen oxidoreductase  3 hydroxylating, EC 1.14.13.33
   4-Hydroxybenzoate + H+ + Nicotinamide adenine dinucleotide phosphate - reduced + O2 -> H2O + Nicotinamide adenine dinucleotide phosphate + 3,4-Dihydroxybenzoate  (cytosol)

2. Protocatechuate 3 4 dioxygenase, EC 1.13.11.3
   O2 + 3,4-Dihydroxybenzoate -> 2 H+ + Cis,cis-Butadiene-1,2,4-tricarboxylate  (cytosol)

3. MUCCY kt, EC 5.5.1.2
   H+ + Cis,cis-Butadiene-1,2,4-tricarboxylate -> 4-Carboxymuconolactone  (cytosol)

4. 3-oxoadipate enol-lactone hydrolase, EC 3.1.1.24
   H2O + 5-Oxo-4,5-dihydrofuran-2-acetate -> H+ + 3-Oxoadipate  (cytosol)
   Genes: WP_067144895.1